Glycolysis / Gluconeogenesis - Simkania negevensis
KEGG pathway sng00010
Organism: Simkania negevensis (Prokaryotes > Bacteria > Chlamydiota > Simkania)
Derived from the reference map by orthology, which does not show that the pathway is active here.
Class: Metabolism > Carbohydrate metabolism

Glycolysis, core module involving three-carbon compounds (module M00002, complete in this genome):
1. Glycerone phosphate <=> D-Glyceraldehyde 3-phosphate. D-Glyceraldehyde 3-phosphate <=> Glycerone phosphate (R01015, EC 5.3.1.1). Catalysed by triosephosphate isomerase (TIM): tpiA (SNE_A08910).
2. D-Glyceraldehyde 3-phosphate <=> 3-Phospho-D-glyceroyl phosphate. D-Glyceraldehyde 3-phosphate + Orthophosphate + NAD+ <=> 3-Phospho-D-glyceroyl phosphate + NADH + H+ (R01061, EC 1.2.1.12). Catalysed by glyceraldehyde 3-phosphate dehydrogenase (phosphorylating): gap (SNE_A21050).
3. 3-Phospho-D-glyceroyl phosphate <=> 3-Phospho-D-glycerate. ATP + 3-Phospho-D-glycerate <=> ADP + 3-Phospho-D-glyceroyl phosphate (R01512, EC 2.7.2.3). Catalysed by phosphoglycerate kinase: pgk (SNE_A22100).
4. 3-Phospho-D-glycerate <=> 2-Phospho-D-glycerate. 2-Phospho-D-glycerate <=> 3-Phospho-D-glycerate (R01518, EC 5.4.2.11). Catalysed by 2,3-bisphosphoglycerate-dependent phosphoglycerate mutase: gpmA (SNE_A03070).
5. 2-Phospho-D-glycerate <=> Phosphoenolpyruvate. 2-Phospho-D-glycerate <=> Phosphoenolpyruvate + H2O (R00658, EC 4.2.1.11). Catalysed by enolase 1/2/3: eno (SNE_A22490).
6. Phosphoenolpyruvate => Pyruvate. ATP + Pyruvate <=> ADP + Phosphoenolpyruvate (R00200, EC 2.7.1.40). Catalysed by pyruvate kinase: pyk (SNE_A08670).

Pyruvate oxidation, pyruvate => acetyl-CoA (module M00307, complete in this genome):
1. Pyruvate + Thiamin diphosphate => 2-(alpha-Hydroxyethyl)thiamine diphosphate. Pyruvate + Thiamin diphosphate <=> 2-(alpha-Hydroxyethyl)thiamine diphosphate + CO2 (R00014, EC 1.2.4.1). Catalysed by pyruvate dehydrogenase E1 component subunit alpha: pdhA (SNE_A08100); pyruvate dehydrogenase E1 component subunit beta: pdhB (SNE_A08110).
2. 2-(alpha-Hydroxyethyl)thiamine diphosphate + Enzyme N6-(lipoyl)lysine <=> [Dihydrolipoyllysine-residue acetyltransferase] S-acetyldihydrolipoyllysine + Thiamin diphosphate (R03270, EC 1.2.4.1). Catalysed by pyruvate dehydrogenase E1 component subunit alpha: pdhA; pyruvate dehydrogenase E1 component subunit beta: pdhB.
3. [Dihydrolipoyllysine-residue acetyltransferase] S-acetyldihydrolipoyllysine <=> Acetyl-CoA + Enzyme N6-(dihydrolipoyl)lysine. Acetyl-CoA + Enzyme N6-(dihydrolipoyl)lysine <=> CoA + [Dihydrolipoyllysine-residue acetyltransferase] S-acetyldihydrolipoyllysine (R02569, EC 2.3.1.12). Catalysed by pyruvate dehydrogenase E2 component (dihydrolipoyllysine-residue acetyltransferase): pdhC (SNE_A08120).
- Alternative to steps 1-3: Pyruvate => Acetyl-CoA. Pyruvate + CoA + NAD+ <=> Acetyl-CoA + CO2 + NADH + H+ (R00209, EC 1.2.1.104). Catalysed by pyruvate dehydrogenase E1 component subunit alpha: pdhA; pyruvate dehydrogenase E1 component subunit beta: pdhB; dihydrolipoyl dehydrogenase: lpdA (SNE_A01990), dld1 (SNE_A11100); pyruvate dehydrogenase E2 component (dihydrolipoyllysine-residue acetyltransferase): pdhC.
4. Enzyme N6-(dihydrolipoyl)lysine <=> Enzyme N6-(lipoyl)lysine. Enzyme N6-(dihydrolipoyl)lysine + NAD+ <=> Enzyme N6-(lipoyl)lysine + NADH + H+ (R07618, EC 1.8.1.4). Catalysed by dihydrolipoyl dehydrogenase: lpdA, dld1.

Glycolysis (Embden-Meyerhof pathway), glucose => pyruvate (module M00001, partly present):
1. alpha-D-Glucose => alpha-D-Glucose 6-phosphate. ATP + alpha-D-Glucose <=> ADP + alpha-D-Glucose 6-phosphate (R01786, EC 2.7.1.2). Catalysed by glucokinase: glk (SNE_A00740); glucokinase: SNE_A22350.
2. alpha-D-Glucose 6-phosphate <=> D-Fructose 6-phosphate (R13199, EC 5.3.1.9). Catalysed by glucose-6-phosphate isomerase: pgi (SNE_A12670).
3. D-Fructose 6-phosphate => D-Fructose 1,6-bisphosphate. Reaction R00756 or R05805. No gene is listed for this step.
4. D-Fructose 1,6-bisphosphate <=> Glycerone phosphate + D-Glyceraldehyde 3-phosphate (R01068, EC 4.1.2.13). Catalysed by fructose-bisphosphate aldolase, class I: fbaB (SNE_A11650).
5. Glycerone phosphate <=> D-Glyceraldehyde 3-phosphate. Reaction R01015 (tpiA), as in step 1 of module M00002.
6. D-Glyceraldehyde 3-phosphate <=> 3-Phospho-D-glyceroyl phosphate. Reaction R01061 (gap), as in step 2 of module M00002.
7. 3-Phospho-D-glyceroyl phosphate <=> 3-Phospho-D-glycerate. Reaction R01512 (pgk), as in step 3 of module M00002.
8. 3-Phospho-D-glycerate <=> 2-Phospho-D-glycerate. Reaction R01518 (gpmA), as in step 4 of module M00002.
9. 2-Phospho-D-glycerate <=> Phosphoenolpyruvate. Reaction R00658 (eno), as in step 5 of module M00002.
10. Phosphoenolpyruvate => Pyruvate. Reaction R00200 (pyk), as in step 6 of module M00002.

Gluconeogenesis, oxaloacetate => fructose-6P (module M00003, partly present):
1. Oxaloacetate => Phosphoenolpyruvate. GTP + Oxaloacetate <=> GDP + Phosphoenolpyruvate + CO2 (R00431, EC 4.1.1.32). Catalysed by phosphoenolpyruvate carboxykinase (GTP): pckG (SNE_A19550). Alternatively: ITP + Oxaloacetate <=> IDP + Phosphoenolpyruvate + CO2 (R00726, EC 4.1.1.32). Catalysed by phosphoenolpyruvate carboxykinase (GTP): pckG.
2. Phosphoenolpyruvate <=> 2-Phospho-D-glycerate. Reaction R00658 (eno), as in step 5 of module M00002.
3. 2-Phospho-D-glycerate <=> 3-Phospho-D-glycerate. Reaction R01518 (gpmA), as in step 4 of module M00002.
4. 3-Phospho-D-glycerate <=> 3-Phospho-D-glyceroyl phosphate. Reaction R01512 (pgk), as in step 3 of module M00002.
5. 3-Phospho-D-glyceroyl phosphate <=> D-Glyceraldehyde 3-phosphate. Reaction R01061 (gap), as in step 2 of module M00002.
6. D-Glyceraldehyde 3-phosphate <=> Glycerone phosphate. Reaction R01015 (tpiA), as in step 1 of module M00002.
7. Glycerone phosphate + D-Glyceraldehyde 3-phosphate <=> D-Fructose 1,6-bisphosphate. Reaction R01068 (fbaB), as in step 4 of module M00001.
8. D-Fructose 1,6-bisphosphate => D-Fructose 6-phosphate. Reaction R00762. No gene is listed for this step.

Further reactions:
- beta-D-Glucose => beta-D-Glucose 6-phosphate. ATP + beta-D-Glucose <=> ADP + beta-D-Glucose 6-phosphate (R01600, EC 2.7.1.2). Catalysed by glucokinase: glk; glucokinase: SNE_A22350.
- alpha-D-Glucose 6-phosphate <=> beta-D-Glucose 6-phosphate (R02739, EC 5.3.1.9). Catalysed by glucose-6-phosphate isomerase: pgi.
- alpha-D-Glucose 6-phosphate <=> beta-D-Fructose 6-phosphate (R02740, EC 5.3.1.9). Catalysed by glucose-6-phosphate isomerase: pgi.
- D-Fructose 6-phosphate <=> D-Fructose 1,6-bisphosphate. Diphosphate + D-Fructose 6-phosphate <=> Orthophosphate + D-Fructose 1,6-bisphosphate (R00764, EC 2.7.1.90). Catalysed by diphosphate-dependent phosphofructokinase: pFP-BETA (SNE_A09660).
- Pyruvate <=> Phosphoenolpyruvate. ATP + Pyruvate + H2O <=> AMP + Phosphoenolpyruvate + Orthophosphate (R00199, EC 2.7.9.2). Catalysed by pyruvate, water dikinase: ppsA (SNE_A08720).
- D-Glucose 1-phosphate => alpha-D-Glucose. D-Glucose 1-phosphate + H2O <=> alpha-D-Glucose + Orthophosphate (R00947, EC 3.1.3.10). Catalysed by glucose-1-phosphatase: SNE_A09320, SNE_A12760.

Modules complete in this genome:
- Glycolysis, core module involving three-carbon compounds (M00002)
- Pyruvate oxidation, pyruvate => acetyl-CoA (M00307)
